Organism: Musa acuminata
Source: MapMan bin assignment (PLAZA 5.0)

Genes assigned to this bin (6):
Ma01_g10230, Ma02_g00200, Ma03_g23000, Ma08_g14870, Ma10_g14920, Ma11_g00490

MapMan bin: Protein modification > cysteine disulfide formation > endoplasmic reticulum > protein disulfide isomerase (PDI-L)
Identifier: 18.12.1.4
Parent bin: Protein modification > cysteine disulfide formation > endoplasmic reticulum
